Organism: Pediococcus argentinicus. Proteins placed by automatic annotation (unreviewed entries).

Sub-pathway: AMP from IMP
Step 1 of 2: adenylosuccinate synthase (EC 6.3.4.4). Genes: purA (IV88_GL001077, A0A0R2NAU1)
  IMP + L-aspartate + GTP = N(6)-(1,2-dicarboxyethyl)-AMP + GDP + phosphate + 2 H(+) [RHEA:15753]
Step 2 of 2: adenylosuccinate lyase (EC 4.3.2.2). Genes: IV88_GL001076 (A0A0R2NGY7)
  (2S)-2-[5-amino-1-(5-phospho-beta-D-ribosyl)imidazole-4-carboxamido]succinate = 5-amino-1-(5-phospho-beta-D-ribosyl)imidazole-4-carboxamide + fumarate [RHEA:23920]
  N(6)-(1,2-dicarboxyethyl)-AMP = fumarate + AMP [RHEA:16853]

Pathway: AMP biosynthesis via de novo pathway (purine metabolism) in Pediococcus argentinicus.
